One subsystem of sjapgem S.japonica carotenoid curated, a genome-scale metabolic model of Saccharina japonica: 6 reactions and 13 genes.

1. pyridoxine kinase
   ATP + pyridoxine => H+ + ADP + pyridoxine 5'-phosphate  (cytosol)
   Genes: (SJ14436) or (SJ08289)

2. pyridoxamine-phosphate oxidase
   oxygen + pyridoxine 5'-phosphate => hydrogen peroxide + pyridoxal 5'-phosphate  (cytosol)
   Genes: (SJ21118) or (SJ08123) or (SJ03655) or (SJ01932) or (SJ18666)

3. amidophosphoribosyltransferase
   5-phospho-β-D-ribosylamine + diphosphate + L-glutamate <=> 5-phospho-α-D-ribose 1-diphosphate + L-glutamine + H2O  (cytosol)
   Genes: (SJ20754) or (SJ04979) or (SJ15928)

4. pyridoxine 4-dehydrogenase/pyridoxal reductase
   NADP+ + pyridoxine <=> pyridoxal + H+ + NADPH  (cytosol)
   Genes: (SJ20140) or (SJ15799)

5. pyridoxal kinase
   pyridoxal + ATP => pyridoxal 5'-phosphate + H+ + ADP  (cytosol)
   Genes: (SJ08289) or (SJ14436)

6. phosphohydroxymethylpyrimidine kinase
   ATP + 4-amino-2-methyl-5-(phosphooxymethyl)pyrimidine => ADP + 4-amino-2-methyl-5-(diphosphomethyl)pyrimidine  (cytosol)
   Genes: SJ18183

Subsystem: 4-amino-2-methyl-5-diphosphomethylpyrimidine biosynthesis II